Nudcd3
Organism: Mus musculus (translated from human by orthology)
Evidence: text mining, prediction, high-throughput screens or automatic expansion of pathway diagrams; not curated as such by hand
Identifier: Q8R1N4
Protein name: NudC domain-containing protein 3

Text-mined or predicted regulation:
Transcription factors without a cited paper, each regulates transcription of Nudcd3: Bmal1, Clock [ReMap, DoRothEA confidence D]; Cebpa, Ctcf, E2f1, E2f4, Egr1, Esr1, Fos, Foxa1, Gata2, Gata3, Hnf4a, Mitf, Runx1, Sox2, Spi1 [PAZAR, DoRothEA confidence D]; Elf1, Gabpa, Usf1, Usf2, Yy1 [ENCODE-proximal]; Ets1 [HOCOMOCO, PAZAR, DoRothEA confidence C]